One subsystem of EMBL GEMs Vibrio litoralis DSM 17657, a genome-scale metabolic model of Vibrio litoralis DSM 17657: 13 reactions and 20 genes.
The model file names no subsystems; reactions are grouped by the subsystem or pathway that their identifiers have in BiGG, VMH, KEGG or MetaCyc, so a group may be only a fragment of its pathway.

- L-Aspartate + ATP ⇌ 4-Phospho-L-aspartate + ADP in the cytosol. Aspartate kinase (EC 2.7.2.4), encoded by WP_027696263.1 or WP_027696437.1 or WP_027697777.1 or WP_083962748.1.
- L-Aspartate 4-semialdehyde + Nicotinamide adenine dinucleotide phosphate + Phosphate ⇌ 4-Phospho-L-aspartate + H+ + Nicotinamide adenine dinucleotide phosphate - reduced in the cytosol. Aspartate-semialdehyde dehydrogenase (EC 1.2.1.11), encoded by WP_027697367.1 or WP_027697403.1.
- L-Allo-threonine + Nicotinamide adenine dinucleotide phosphate ⇌ L-2-Amino-3-oxobutanoate + H+ + Nicotinamide adenine dinucleotide phosphate - reduced in the cytosol. L-allo-threonine dehydrogenase (EC 1.1.1.381), encoded by WP_027695544.1 or WP_027696680.1.
- L-Homoserine + Nicotinamide adenine dinucleotide phosphate ⇌ L-Aspartate 4-semialdehyde + H+ + Nicotinamide adenine dinucleotide phosphate - reduced in the cytosol. Homoserine dehydrogenase (NADPH) (EC 1.1.1.3), encoded by WP_027696263.1 or WP_027696437.1.
- L-Aspartate 4-semialdehyde + Pyruvate → 2,3-Dihydrodipicolinate + H+ + 2 H2O in the cytosol. Dihydrodipicolinate synthase, encoded by WP_027696959.1 or WP_027697467.1.
- 2,3-Dihydrodipicolinate + H+ + Nicotinamide adenine dinucleotide phosphate - reduced → Nicotinamide adenine dinucleotide phosphate + 2,3,4,5-Tetrahydrodipicolinate in the cytosol. Dihydrodipicolinate reductase (NADPH) (EC 1.3.1.26), encoded by WP_027697613.1.
- H2O + Succinyl-CoA + 2,3,4,5-Tetrahydrodipicolinate → Coenzyme A + N-Succinyl-2-L-amino-6-oxoheptanedioate in the cytosol. Tetrahydrodipicolinate succinylase (EC 2.3.1.117), encoded by WP_027697556.1 or WP_038150392.1.
- 2-Oxoglutarate + N-Succinyl-LL-2,6-diaminoheptanedioate ⇌ L-Glutamate + N-Succinyl-2-L-amino-6-oxoheptanedioate in the cytosol. Succinyldiaminopimelate transaminase (EC 2.6.1.17), encoded by WP_027696463.1.
- ATP + L-Homoserine → ADP + H+ + O-Phospho-L-homoserine in the cytosol. Homoserine kinase (EC 2.7.1.39), encoded by WP_027696262.1.
- H2O + O-Phospho-L-homoserine → Phosphate + L-Threonine in the cytosol. Threonine synthase (EC 4.2.3.1), encoded by WP_027696261.1.
- H2O + N-Succinyl-LL-2,6-diaminoheptanedioate → LL-2,6-Diaminoheptanedioate + Succinate in the cytosol. Succinyl-diaminopimelate desuccinylase (EC 3.5.1.18), encoded by WP_027696963.1 or WP_027697503.1.
- LL-2,6-Diaminoheptanedioate ⇌ Meso-2,6-Diaminoheptanedioate in the cytosol. Diaminopimelate epimerase (EC 5.1.1.7), encoded by WP_027695091.1.
- Meso-2,6-Diaminoheptanedioate + H+ → CO2 + L-Lysine in the cytosol. Diaminopimelate decarboxylase (EC 4.1.1.20), encoded by WP_027695090.1.

Subsystem: Threonine and Lysine Metabolism